A KEGG organism pathway
Organism: Microvirga thermotolerans (Prokaryotes > Bacteria > Alphaproteobacteria > Microvirga)
The steps and any description are KEGG's general ones. This genome's genes are matched to them by orthology.

[Reactions]
- 1D-myo-Inositol 3-phosphate => myo-Inositol. 1D-myo-Inositol 3-phosphate + H2O <=> myo-Inositol + Orthophosphate (R01187, EC 3.1.3.25). Catalysed by myo-inositol-1(or 4)-monophosphatase: GDR74_04040, GDR74_04765, GDR74_05600.
- Inositol 1-phosphate => myo-Inositol. Inositol 1-phosphate + H2O <=> myo-Inositol + Orthophosphate (R01185, EC 3.1.3.25). Catalysed by myo-inositol-1(or 4)-monophosphatase: GDR74_04040, GDR74_04765, GDR74_05600.
- myo-Inositol <=> 2,4,6/3,5-Pentahydroxycyclohexanone. myo-Inositol + NAD+ <=> 2,4,6/3,5-Pentahydroxycyclohexanone + NADH + H+ (R01183, EC 1.1.1.18). Catalysed by myo-inositol 2-dehydrogenase / D-chiro-inositol 1-dehydrogenase: iolG (GDR74_02765).
- 2,4,6/3,5-Pentahydroxycyclohexanone <=> 3D-3,5/4-Trihydroxycyclohexane-1,2-dione. 2,4,6/3,5-Pentahydroxycyclohexanone <=> 3D-3,5/4-Trihydroxycyclohexane-1,2-dione + H2O (R02782, EC 4.2.1.44). Catalysed by inosose dehydratase: iolE (GDR74_02780).
- 3D-3,5/4-Trihydroxycyclohexane-1,2-dione => 5-Deoxy-D-glucuronate. 3D-3,5/4-Trihydroxycyclohexane-1,2-dione + H2O <=> 5-Deoxy-D-glucuronate (R08603, EC 3.7.1.22). Catalysed by 3D-(3,5/4)-trihydroxycyclohexane-1,2-dione acylhydrolase (decyclizing): iolD (GDR74_02775).
- 5-Deoxy-D-glucuronate <=> 2-Deoxy-5-keto-D-gluconic acid (R08503, EC 5.3.1.30). Catalysed by 5-deoxy-glucuronate isomerase: iolB (GDR74_02785).
- 2-Deoxy-5-keto-D-gluconic acid => 2-Deoxy-5-keto-D-gluconic acid 6-phosphate. 2-Deoxy-5-keto-D-gluconic acid + ATP <=> 2-Deoxy-5-keto-D-gluconic acid 6-phosphate + ADP (R05661, EC 2.7.1.92). Catalysed by 5-dehydro-2-deoxygluconokinase: iolC (GDR74_02770).
- 3-Oxopropanoate => Acetyl-CoA. 3-Oxopropanoate + CoA + NAD+ <=> Acetyl-CoA + CO2 + NADH + H+ (R00705, EC 1.2.1.18, 1.2.1.27). Catalysed by malonate-semialdehyde dehydrogenase (acetylating) / methylmalonate-semialdehyde dehydrogenase: mmsA (GDR74_02900).
- 3-Oxopropanoate => Acetyl-CoA. 3-Oxopropanoate + CoA + NADP+ <=> Acetyl-CoA + CO2 + NADPH + H+ (R00706, EC 1.2.1.18). Catalysed by malonate-semialdehyde dehydrogenase (acetylating) / methylmalonate-semialdehyde dehydrogenase: mmsA.
- Glycerone phosphate => D-Glyceraldehyde 3-phosphate. D-Glyceraldehyde 3-phosphate <=> Glycerone phosphate (R01015, EC 5.3.1.1). Catalysed by triosephosphate isomerase (TIM): GDR74_09430.
- myo-Inositol 4-phosphate => myo-Inositol. myo-Inositol 4-phosphate + H2O <=> myo-Inositol + Orthophosphate (R01186, EC 3.1.3.25). Catalysed by myo-inositol-1(or 4)-monophosphatase: GDR74_04040, GDR74_04765, GDR74_05600.
- D-Glucose 6-phosphate <=> 1D-myo-Inositol 3-phosphate (R07324, EC 5.5.1.4). Catalysed by myo-inositol-1-phosphate synthase: GDR74_16165.
- 1D-chiro-Inositol <=> 1-Keto-D-chiro-inositol. 1D-chiro-Inositol + NAD+ <=> 1-Keto-D-chiro-inositol + NADH + H+ (R09951, EC 1.1.1.369). Catalysed by myo-inositol 2-dehydrogenase / D-chiro-inositol 1-dehydrogenase: iolG.

This pathway is Inositol phosphate metabolism - Microvirga thermotolerans.
KEGG pathway mico00562
Class: Metabolism > Carbohydrate metabolism
